# Folate transport and metabolism - Moraxella nonliquefaciens
KEGG pathway mnn04981
Organism: Moraxella nonliquefaciens (Prokaryotes > Bacteria > other Gammaproteobacteria > Moraxella)
Projected from a reference pathway through KEGG orthologs, so not all of it need apply to this organism.
Only part of this genome's gene assignments is listed here.
Class: Organismal Systems > Digestive system

Genes
  I6G26_09670: dihydrofolate reductase [K00287; EC 1.5.1.3]
  I6G26_09665: thymidylate synthase [K00560; EC 2.1.1.45]
  I6G26_06000: serine hydroxymethyltransferase [K00600; EC 2.1.2.1]
  I6G26_08730: 5-formyltetrahydrofolate cyclo-ligase [K01934; EC 6.3.3.2]
